Organism: Oryza sativa Kitaake
Source: MapMan bin assignment (PLAZA 5.0)

Genes assigned to this bin (20):
OsKitaake12g185300 OsKitaake05g251100 OsKitaake09g044500 OsKitaake01g396800 OsKitaake01g191700 OsKitaake05g186000 OsKitaake08g128200 OsKitaake01g192200 OsKitaake05g056000 OsKitaake03g126600 OsKitaake01g056000 OsKitaake05g008000 OsKitaake09g044200 OsKitaake09g044400 OsKitaake01g490300 OsKitaake01g192100 OsKitaake01g289100 OsKitaake05g151000 OsKitaake01g192300 OsKitaake05g150900

MapMan bin: Phytohormone action > signalling peptides > NCRP (non-cysteine-rich-peptide) category > DVL/ROT-peptide activity > DVL/RTFL-precursor polypeptide
Identifier: 11.10.1.6.1
Parent bin: Phytohormone action > signalling peptides > NCRP (non-cysteine-rich-peptide) category > DVL/ROT-peptide activity
